# Vitamin B6 metabolism - Candidatus Thiodictyon syntrophicum
KEGG pathway tsy00750
Organism: Candidatus Thiodictyon syntrophicum (Prokaryotes > Bacteria > other Gammaproteobacteria > Thiodictyon)
The steps and any description are KEGG's general ones. This genome's genes are matched to them by orthology.
Only part of this genome's gene assignments is listed here.
Class: Metabolism > Metabolism of cofactors and vitamins

Pyridoxal phosphate biosynthesis, erythrose-4P => pyridoxal-P (module M00124, partly present)
1) D-Erythrose 4-phosphate <=> 4-Phospho-D-erythronate. Reaction R01825.
2) 4-Phospho-D-erythronate <=> 2-Oxo-3-hydroxy-4-phosphobutanoate. Reaction R04210.
3) 2-Oxo-3-hydroxy-4-phosphobutanoate <=> O-Phospho-4-hydroxy-L-threonine. O-Phospho-4-hydroxy-L-threonine + 2-Oxoglutarate <=> 2-Oxo-3-hydroxy-4-phosphobutanoate + L-Glutamate (R05085, EC 2.6.1.52). Catalysed by phosphoserine aminotransferase: THSYN_20685.
4) O-Phospho-4-hydroxy-L-threonine => 2-Amino-3-oxo-4-phosphonooxybutyrate. O-Phospho-4-hydroxy-L-threonine + NAD+ <=> 2-Amino-3-oxo-4-phosphonooxybutyrate + NADH + H+ (R05681, EC 1.1.1.262). Catalysed by 4-hydroxythreonine-4-phosphate dehydrogenase: THSYN_05090.
5) 2-Amino-3-oxo-4-phosphonooxybutyrate => 3-Amino-2-oxopropyl phosphate. 2-Amino-3-oxo-4-phosphonooxybutyrate <=> 3-Amino-2-oxopropyl phosphate + CO2 (R07406, EC 1.1.1.262). Catalysed by 4-hydroxythreonine-4-phosphate dehydrogenase: THSYN_05090.
6) 3-Amino-2-oxopropyl phosphate => Pyridoxine phosphate. 3-Amino-2-oxopropyl phosphate + 1-Deoxy-D-xylulose 5-phosphate <=> Pyridoxine phosphate + Orthophosphate + 2 H2O (R05838, EC 2.6.99.2). Catalysed by pyridoxine 5-phosphate synthase: THSYN_23890.
7) Pyridoxine phosphate => Pyridoxal phosphate. Pyridoxine phosphate + Oxygen <=> Hydrogen peroxide + Pyridoxal phosphate (R00278, EC 1.4.3.5). Catalysed by pyridoxamine 5'-phosphate oxidase: THSYN_16280.

Further reactions
O-Phospho-4-hydroxy-L-threonine => 4-Hydroxy-L-threonine. O-Phospho-4-hydroxy-L-threonine + H2O <=> 4-Hydroxy-L-threonine + Orthophosphate (R05086, EC 4.2.3.1). Catalysed by threonine synthase: THSYN_27860.
Pyridoxine <=> Pyridoxal. Pyridoxine + Oxygen <=> Pyridoxal + Hydrogen peroxide (R01711, EC 1.4.3.5). Catalysed by pyridoxamine 5'-phosphate oxidase: THSYN_16280.
Pyridoxamine phosphate => Pyridoxal phosphate. Pyridoxamine phosphate + H2O + Oxygen <=> Pyridoxal phosphate + Ammonia + Hydrogen peroxide (R00277, EC 1.4.3.5). Catalysed by pyridoxamine 5'-phosphate oxidase: THSYN_16280.
Pyridoxamine <=> Pyridoxal. Pyridoxamine + H2O + Oxygen <=> Pyridoxal + Ammonia + Hydrogen peroxide (R01710, EC 1.4.3.5). Catalysed by pyridoxamine 5'-phosphate oxidase: THSYN_16280.
